plastoquinol-9 biosynthesis I

Organism: Physcomitrella patens
Source: MossCyc enzyme list, placed on PMN pathways by enzyme name (computationally predicted pathway/genome database)

Identifier: PWY-1581
Synonyms: plastoquinone biosynthesis I; plastoquinone-9 biosynthesis I; plastoquinol biosynthesis I
Pathway class: Plastoquinol Biosynthesis
Part of: superpathway of plastoquinol biosynthesis
Evidence in the reference record: computational, experimental
References: PMID 11959123, 20400515

Summary (from the reference record of this pathway):
Plastoquinone, like ubiquinone, is a benzoquinone electron carrier. Plastoquinone is a member of the photosynthetic electron transport chain and is also a cofactor involved in the desaturation of phytoene in the synthesis of carotenoid, a photosynthetic pigment. It is found in higher plants, cyanobacteria and red, brown and green algae. Plastoquinone was isolated originally in in 1946 from alfalfa, but was not identified at the time. It was rediscovered in 1959 and its structure described in the same year (see [PMID 7022156]). The pathway for the biosynthesis of plastoquinone in plants starts with 3-(4-hydroxyphenyl)pyruvate, which is converted to homogentisate. homogentisate is a branching point in the formation of plastoquinones and tocopherols. The committed step in plastoquinone biosynthesis is condensation of homogentisate and all-trans-nonaprenyl diphosphate, which is catalyzed by homogentisate solanyltransferase. A different enzyme (homogentisate phytyltransferase) catalyzes the condensation of homogentisate with phytyl diphosphate, the committed step for biosynthesis of tocopherols (see vitamin E biosynthesis (tocopherols)). There is some indication that the pathway for plastoquinone biosynthesis in cyanobacteria may be different than that of plants. Inactivation of the cyanobacterial MONOMER-13901, which catalyzes the conversion of 3-(4-hydroxyphenyl)pyruvate to homogentisate, while abolishing tocopherol biosynthesis, had no effect on the synthesis of plastoquinone [PMID 12123828]. This finding suggests that plastoquinone may be synthesized in cyanobacteria by a different pathway. However, such an alternative pathway has not been described.

Steps:
1. 3-(4-hydroxyphenyl)pyruvate + dioxygen => CO2 + homogentisate (EC 1.13.11.27; 4-HYDROXYPHENYLPYRUVATE-DIOXYGENASE-RXN)
   enzyme: 4-hydroxyphenylpyruvate dioxygenase, encoded by Pp3c2_15470, Pp3c19_1590, Pp3c1_27020
2. all-trans-nonaprenyl diphosphate + homogentisate + H+ => 2-methyl-6-all-trans-nonaprenyl-1,4-benzoquinol + CO2 + diphosphate (EC 2.5.1.117; RXN-2761)
   enzyme: homogentisate solanyltransferase, encoded by Pp3c9_24720, Pp3c13_13880, Pp3c24_6130, Pp3c15_23520
3. S-adenosyl-L-methionine + 2-methyl-6-all-trans-nonaprenyl-1,4-benzoquinol => plastoquinol-9 + S-adenosyl-L-homocysteine + H+ (EC 2.1.1.295; RXN-2762)
   enzyme: 2-methyl-6-solanyl-1,4-benzoquinone methyltransferase, encoded by Pp3c3_23880, Pp3c4_15470, Pp3c4_11900, Pp3c15_10250

Genes (11): Pp3c2_15470, Pp3c19_1590, Pp3c1_27020, Pp3c9_24720, Pp3c13_13880, Pp3c24_6130, Pp3c15_23520, Pp3c3_23880, Pp3c4_15470, Pp3c4_11900, Pp3c15_10250
